MapMan bin: Amino acid metabolism > biosynthesis > glutamate family > histidine > histidinol dehydrogenase
Species: Petunia axillaris
Database: MapMan bin assignment (PLAZA 5.0)
Identifier: 4.1.1.2.9
Parent bin: Amino acid metabolism > biosynthesis > glutamate family > histidine

Genes assigned to this bin (2):
- Peaxi162Scf00112g01719
- Peaxi162Scf00112g01722
